Organism: Caballeronia temeraria. Proteins placed by automatic annotation (unreviewed entries).

Member: phosphatidylglycerol--prolipoprotein diacylglyceryl transferase (EC 2.5.1.145). Genes: lgt (AWB76_00081, A0A157Z2I8)
  L-cysteinyl-[prolipoprotein] + a 1,2-diacyl-sn-glycero-3-phospho-(1'-sn-glycerol) = an S-1,2-diacyl-sn-glyceryl-L-cysteinyl-[prolipoprotein] + sn-glycerol 1-phosphate + H(+) [RHEA:56712]

Pathway: lipoprotein biosynthesis (diacylglyceryl transfer) (protein modification) in Caballeronia temeraria.
